Glycine biosynthesis in Thermoanaerobacter uzonensis DSM 18761

Class: Amino-acid biosynthesis. Proteins placed by automatic annotation (unreviewed entries).

Sub-pathway: glycine from L-serine
Step 1 of 1: glycine hydroxymethyltransferase (EC 2.1.2.1). Genes: glyA (SAMN02745195_01050, A0A1M4VZ90)
  (6R)-5,10-methylene-5,6,7,8-tetrahydrofolate + glycine + H2O = (6S)-5,6,7,8-tetrahydrofolate + L-serine [RHEA:15481]
